1,6-anhydro-N-acetylmuramate degradation in Paracandidimonas soli

Class: Amino-sugar metabolism. Proteins placed by automatic annotation (unreviewed entries).

Member: anhydro-N-acetylmuramic acid kinase (EC 2.7.1.170). Genes: anmK (EV686_103269, A0A4R3VAV5)
  1,6-anhydro-N-acetyl-beta-muramate + ATP + H2O = N-acetyl-D-muramate 6-phosphate + ADP + H(+) [RHEA:24952]
